Nucleotide metabolism > pyrimidines > de novo biosynthesis > dihydroorotase (PYR4)
Zea mays, MapMan bin assignment (MapMan store resource 537)

Identifier: 6.2.1.3
Parent bin: Nucleotide metabolism > pyrimidines > de novo biosynthesis

Genes assigned to this bin (1):
- LOC100193190 (uncharacterized LOC100193190)
